EMBL GEMs Rhodoferax antarcticus DSM 24876: Amino Acid Metabolism
Organism: Rhodoferax antarcticus DSM 24876
3 reactions and 4 genes.
The model file names no subsystems; reactions are grouped by the subsystem or pathway that their identifiers have in BiGG, VMH, KEGG or MetaCyc, so a group may be only a fragment of its pathway.

1. L-alanine dehydrogenase, EC 1.4.1.1
   L-Alanine + H2O + NAD+ -> H+ + NADH + Ammonium + Pyruvate  (cytosol)
   Genes: WP_075585676.1

2. Ornithine transacetylase, EC 2.3.1.35
   N2-Acetyl-L-ornithine + L-Glutamate <-> N-Acetyl-L-glutamate + Ornithine  (cytosol)
   Genes: WP_075584836.1 or WP_075586148.1

3. Phenylacetate-CoA ligase (hydroxyphenylacetate), EC 6.2.1.-
   ATP + CoA + 4-Hydroxyphenylacetate -> AMP + Diphosphate + 4 Hydroxyphenylacetyl CoA C29H42N7O18P3S  (cytosol)
   Genes: WP_075585238.1